DNA replication - Xenorhabdus sp. TH1
KEGG pathway xet03030
Organism: Xenorhabdus sp. TH1 (Prokaryotes > Bacteria > Enterobacteria > Xenorhabdus)
The steps and any description are KEGG's general ones. This genome's genes are matched to them by orthology.
Only part of this genome's gene assignments is listed here.
Class: Genetic Information Processing > Replication and repair

Genes:
  ligB (WDV74_00860): DNA ligase (NAD+) [K01972; EC 6.5.1.2]
  ligA (WDV74_04965): DNA ligase (NAD+) [K01972; EC 6.5.1.2]
  dnaB (WDV74_02985): replicative DNA helicase [K02314; EC 5.6.2.3]
  dnaG (WDV74_02120): DNA primase [K02316; EC 2.7.7.101]
  polA (WDV74_01090): DNA polymerase I [K02335; EC 2.7.7.7]
  dnaE (WDV74_02790): DNA polymerase III subunit alpha [K02337; EC 2.7.7.7]
  dnaN (WDV74_00010): DNA polymerase III subunit beta [K02338; EC 2.7.7.7]
  holB (WDV74_06075): DNA polymerase III subunit delta' [K02341; EC 2.7.7.7]
  dnaQ (WDV74_12850): DNA polymerase III subunit epsilon [K02342; EC 2.7.7.7]
  dnaX (WDV74_13085): DNA polymerase III subunit gamma/tau [K02343; EC 2.7.7.7]
  WDV74_13955: DNA polymerase III subunit psi [K02344; EC 2.7.7.7]
  WDV74_09810: DNA polymerase III subunit theta [K02345; EC 2.7.7.7]
  rnhB (WDV74_02785): ribonuclease HII [K03470; EC 3.1.26.4]
